Lipoprotein biosynthesis (signal peptide cleavage) in Volucribacter psittacicida

Class: Protein modification. Proteins placed by automatic annotation (unreviewed entries).

Other members. Genes: lspA (EV694_2151, A0A4R1FI33)
